Cysteine biosynthesis in Pirellulimonas nuda Pla175

Genome GCF_007750855.1 (Planctomycetota); 7 of 8 orthologous groups present.

- CysN, Sulfate adenylyltransferase large subunit (COG2895; EC 2.7.7.4): Pla175_RS12255 (WP_145284934.1, 657 aa), Pla175_RS21000 (WP_145290152.1, 643 aa)
  sulfate + ATP + H(+) = adenosine 5'-phosphosulfate + diphosphate
- CysC, Adenylylsulfate kinase (COG0529; EC 2.7.1.25): Pla175_RS02195 (WP_145280905.1, 222 aa), Pla175_RS12255 (WP_145284934.1, 657 aa), Pla175_RS21000 (WP_145290152.1, 643 aa)
  adenosine 5'-phosphosulfate + ATP = 3'-phosphoadenylyl sulfate + ADP + H(+)
- CysH, Phosphoadenylyl sulfate (PAPS) reductase (COG0175; EC 1.8.4.8): Pla175_RS12260 (WP_145292076.1, 314 aa), Pla175_RS21020 (WP_145290164.1, 303 aa), Pla175_RS25415 (WP_145291880.1, 273 aa)
  [thioredoxin]-disulfide + sulfite + adenosine 3',5'-bisphosphate + 2 H(+) = [thioredoxin]-dithiol + 3'-phosphoadenylyl sulfate
- CysJ, Sulfite reductase alpha subunit (flavoprotein) (COG0369; EC 1.8.1.2): Pla175_RS19030 (WP_145288973.1, 535 aa)
  hydrogen sulfide + 3 NADP(+) + 3 H2O = sulfite + 3 NADPH + 4 H(+)
- CysI, Sulfite reductase beta subunit (hemoprotein) (COG0155; EC 1.8.1.2): Pla175_RS19025 (WP_145288970.1, 601 aa), Pla175_RS20960 (WP_145290126.1, 587 aa)
  hydrogen sulfide + 3 NADP(+) + 3 H2O = sulfite + 3 NADPH + 4 H(+)
- CysE, Serine acetyltransferase (COG1045; EC 2.3.1.30): Pla175_RS04810 (WP_145281626.1, 309 aa)
  L-serine + acetyl-CoA = O-acetyl-L-serine + CoA
- CysK, Cysteine synthase (COG0031; EC 2.5.1.47): Pla175_RS14530 (WP_197526840.1, 372 aa), Pla175_RS16375 (WP_145287371.1, 312 aa)
  O-acetyl-L-serine + hydrogen sulfide = L-cysteine + acetate
Not found in this genome: MET3 (COG2046)
